MapMan bin: Phytohormone action > abscisic acid > perception and signalling > receptor activities > cytoplasm-localized receptor complex
Species: Hordeum vulgare
Database: MapMan bin assignment (PLAZA 5.0)
Identifier: 11.1.2.1.1
Parent bin: Phytohormone action > abscisic acid > perception and signalling > receptor activities
Child terms with annotated genes: Phytohormone action > abscisic acid > perception and signalling > receptor activities > cytoplasm-localized receptor complex > receptor component PYL/RCAR (11); Phytohormone action > abscisic acid > perception and signalling > receptor activities > cytoplasm-localized receptor complex > regulatory phosphatase component (5)

Phytohormone action > abscisic acid > perception and signalling > receptor activities > cytoplasm-localized receptor complex > receptor component PYL/RCAR (11):
Horvu_MOREX_1H01G316200, Horvu_MOREX_7H01G456200, Horvu_MOREX_1H01G205800, Horvu_MOREX_3H01G200900, Horvu_MOREX_5H01G728500, Horvu_MOREX_3H01G544200, Horvu_MOREX_7H01G513000, Horvu_MOREX_4H01G302100, Horvu_MOREX_3H01G193100, Horvu_MOREX_2H01G092900, Horvu_MOREX_1H01G450700

Phytohormone action > abscisic acid > perception and signalling > receptor activities > cytoplasm-localized receptor complex > regulatory phosphatase component (5):
Horvu_MOREX_1H01G518000, Horvu_MOREX_1H01G616300, Horvu_MOREX_3H01G301000, Horvu_MOREX_3H01G400900, Horvu_MOREX_7H01G156100
